Organism: Raphanus sativus. Proteins placed by automatic annotation (unreviewed entries).

Member: tetrahydrofolate synthase (EC 6.3.2.17). Genes: LOC108807271 (A0A6J0JJM2), LOC108814502 (A0A6J0K3T3), LOC108829811 (A0A6J0LGB1), LOC108862615 (A0A6J0P6F6)
  (6S)-5,6,7,8-tetrahydrofolyl-(gamma-L-Glu)(n) + L-glutamate + ATP = (6S)-5,6,7,8-tetrahydrofolyl-(gamma-L-Glu)(n+1) + ADP + phosphate + H(+) [RHEA:10580]

Pathway: tetrahydrofolylpolyglutamate biosynthesis (cofactor biosynthesis) in Raphanus sativus.
